Organism: Candidatus Pelagibacter IMCC9063, genome GCF_000195085.1 (Alphaproteobacteria); 2 of 5 orthologous groups of one pathway present.

- Apt, Adenine/guanine phosphoribosyltransferases (COG0503; EC 2.4.2.7): SAR11G3_RS06430 (WP_013695998.1, 175 aa)
  AMP + diphosphate = 5-phospho-alpha-D-ribose 1-diphosphate + adenine
- Hpt1, Hypoxanthine phosphoribosyltransferase (COG2236; EC  2.4.2.8;EC 2.4.2.22): SAR11G3_RS01345 (WP_013694932.1, 175 aa)
  IMP + diphosphate = hypoxanthine + 5-phospho-alpha-D-ribose 1-diphosphate; XMP + diphosphate = xanthine + 5-phospho-alpha-D-ribose 1-diphosphate
Not found in this genome: DeoD (COG0813), XapA (COG0005), HptA (COG0634)

Pathway or system: Purine salvage.
